EMBL GEMs Labrenzia aggregata RMAR6 6: Galactose metabolism
Organism: Labrenzia aggregata RMAR6 6
4 reactions and 2 genes.
The model file names no subsystems; reactions are grouped by the subsystem or pathway that their identifiers have in BiGG, VMH, KEGG or MetaCyc, so a group may be only a fragment of its pathway.

1. Galactose 1 phosphate uridylyltransferase (GALT), EC 2.7.7.64
   Alpha-D-Galactose 1-phosphate + H+ + UTP <=> Diphosphate + UDPgalactose  (cytosol)

2. Raffinose galactohydrolase (RAFGH), EC 3.2.1.22
   H2O + Raffinose => D-Galactose + Sucrose  (cytosol)
   Genes: WP_077291839.1

3. Beta-glucuronidase (tryptophanyl) (GLCAASE3)
   H2O + Tryptophanyl-beta-D-glucuronide => D-Glucuronate + H+ + L-Tryptophan  (cytosol)
   Genes: WP_077291681.1

4. Glucuronosyltransferase (tryptophanyl) (GLCURT)
   L-Tryptophan + UDP-D-glucuronate <=> UDP + Tryptophanyl-beta-D-glucuronide  (cytosol)

Genes: WP_077291681.1, WP_077291839.1